Pathway: Pyrimidine metabolism - Herbaspirillum huttiense
KEGG pathway hhf00240
Organism: Herbaspirillum huttiense (Prokaryotes > Bacteria > Betaproteobacteria > Herbaspirillum)
The steps and any description are KEGG's general ones. This genome's genes are matched to them by orthology.
Only part of this genome's gene assignments is listed here.
Class: Metabolism > Nucleotide metabolism

Pyrimidine deoxyribonucleotide biosynthesis, UDP => dTTP (module M00938, complete in this genome)
(1) UDP => dUDP. dUDP + Thioredoxin disulfide + H2O <=> Thioredoxin + UDP (R02018, EC 1.17.4.1). Catalysed by ribonucleoside-diphosphate reductase alpha chain: E2K99_02170; ribonucleoside-diphosphate reductase beta chain: E2K99_02195.
(2) dUDP <=> dUTP. ATP + dUDP <=> ADP + dUTP (R02331, EC 2.7.4.6). Catalysed by nucleoside-diphosphate kinase: E2K99_15195.
(3) dUTP => dUMP. dUTP + H2O <=> dUMP + Diphosphate (R02100, EC 3.6.1.23). Catalysed by dUTP diphosphatase: E2K99_07020.
(4) dUMP => dTMP. dUMP + 5,10-Methylenetetrahydrofolate <=> Dihydrofolate + dTMP (R02101, EC 2.1.1.45). Catalysed by thymidylate synthase: E2K99_17830.
(5) dTMP => dTDP. ATP + dTMP <=> ADP + dTDP (R02094, EC 2.7.4.9). Catalysed by dTMP kinase: E2K99_13845.
(6) dTDP <=> dTTP. ATP + dTDP <=> ADP + dTTP (R02093, EC 2.7.4.6). Catalysed by nucleoside-diphosphate kinase: E2K99_15195.

Pyrimidine ribonucleotide biosynthesis, UMP => UDP/UTP,CDP/CTP (module M00052, complete in this genome)
(1) UMP <=> UDP. ATP + UMP <=> ADP + UDP (R00158, EC 2.7.4.22). Catalysed by uridylate kinase: E2K99_11380.
(2) UDP <=> UTP. ATP + UDP <=> ADP + UTP (R00156, EC 2.7.4.6). Catalysed by nucleoside-diphosphate kinase: E2K99_15195.
(3) UTP => CTP. ATP + UTP + Ammonia <=> ADP + Orthophosphate + CTP (R00571, EC 6.3.4.2). Catalysed by CTP synthase: E2K99_14535. Alternatively: ATP + UTP + L-Glutamine + H2O <=> ADP + Orthophosphate + CTP + L-Glutamate (R00573, EC 6.3.4.2). Catalysed by CTP synthase: E2K99_14535.
(4) CTP <=> CDP. ATP + CDP <=> ADP + CTP (R00570, EC 2.7.4.6). Catalysed by nucleoside-diphosphate kinase: E2K99_15195.

Deoxyribonucleotide biosynthesis, ADP/GDP/CDP/UDP => dATP/dGTP/dCTP/dUTP (module M00053, complete in this genome)
(1) ADP => dADP. dADP + Thioredoxin disulfide + H2O <=> Thioredoxin + ADP (R02017, EC 1.17.4.1). Catalysed by ribonucleoside-diphosphate reductase alpha chain: E2K99_02170; ribonucleoside-diphosphate reductase beta chain: E2K99_02195.
(2) dADP => dATP. ATP + dADP <=> ADP + dATP (R01137, EC 2.7.4.6). Catalysed by nucleoside-diphosphate kinase: E2K99_15195.
(3) New starting compound: GDP => dGDP. dGDP + Thioredoxin disulfide + H2O <=> GDP + Thioredoxin (R02019, EC 1.17.4.1). Catalysed by ribonucleoside-diphosphate reductase alpha chain: E2K99_02170; ribonucleoside-diphosphate reductase beta chain: E2K99_02195.
(4) dGDP => dGTP. ATP + dGDP <=> ADP + dGTP (R01857, EC 2.7.4.6). Catalysed by nucleoside-diphosphate kinase: E2K99_15195.
(5) New starting compound: CDP => dCDP. dCDP + Thioredoxin disulfide + H2O <=> Thioredoxin + CDP (R02024, EC 1.17.4.1). Catalysed by ribonucleoside-diphosphate reductase alpha chain: E2K99_02170; ribonucleoside-diphosphate reductase beta chain: E2K99_02195.
(6) dCDP <=> dCTP. ATP + dCDP <=> ADP + dCTP (R02326, EC 2.7.4.6). Catalysed by nucleoside-diphosphate kinase: E2K99_15195.
(7) New starting compound: UDP => dUDP. Reaction R02018 (E2K99_02170, E2K99_02195), as in step 1 of module M00938.
(8) dUDP <=> dUTP. Reaction R02331 (E2K99_15195), as in step 2 of module M00938.

De novo pyrimidine biosynthesis, glutamine (+ PRPP) => UMP (module M00051, partly present)
(1) L-Glutamine => Carbamoyl phosphate. 2 ATP + L-Glutamine + HCO3- + H2O <=> 2 ADP + Orthophosphate + L-Glutamate + Carbamoyl phosphate (R00575, EC 6.3.5.5). Catalysed by carbamoyl-phosphate synthase large subunit: carB (E2K99_06910); carbamoyl-phosphate synthase small subunit: carA (E2K99_06905).
(2) Carbamoyl phosphate => N-Carbamoyl-L-aspartate. Carbamoyl phosphate + L-Aspartate <=> Orthophosphate + N-Carbamoyl-L-aspartate (R01397, EC 2.1.3.2). Catalysed by aspartate carbamoyltransferase catalytic subunit: E2K99_02630, E2K99_22700.
(3) N-Carbamoyl-L-aspartate <=> (S)-Dihydroorotate. (S)-Dihydroorotate + H2O <=> N-Carbamoyl-L-aspartate (R01993, EC 3.5.2.3). Catalysed by dihydroorotase: E2K99_02635, pyrC (E2K99_19700).
(4) (S)-Dihydroorotate <=> Orotate. (S)-Dihydroorotate + Quinone <=> Orotate + Hydroquinone (R01868, EC 1.3.5.2). Catalysed by dihydroorotate dehydrogenase: E2K99_16580.
(5) Orotate + 5-Phospho-alpha-D-ribose 1-diphosphate <=> Orotidine 5'-phosphate. Orotidine 5'-phosphate + Diphosphate <=> Orotate + 5-Phospho-alpha-D-ribose 1-diphosphate (R01870, EC 2.4.2.10). Catalysed by orotate phosphoribosyltransferase: pyrE (E2K99_24630).
(6) Orotidine 5'-phosphate => UMP. Orotidine 5'-phosphate <=> UMP + CO2 (R00965, EC 4.1.1.23). Catalysed by orotidine-5'-phosphate decarboxylase: pyrF (E2K99_17455).

Pyrimidine degradation, uracil => beta-alanine, thymine => 3-aminoisobutanoate (module M00046, partly present)
(1) Uracil <=> 5,6-Dihydrouracil. Reaction R00978 or R00977.
(2) 5,6-Dihydrouracil <=> 3-Ureidopropionate. 5,6-Dihydrouracil + H2O <=> 3-Ureidopropionate (R02269, EC 3.5.2.2). Catalysed by dihydropyrimidinase: hydA (E2K99_19190).
(3) 3-Ureidopropionate => beta-Alanine. 3-Ureidopropionate + H2O <=> beta-Alanine + CO2 + Ammonia (R00905, EC 3.5.1.6). Catalysed by beta-ureidopropionase / N-carbamoyl-L-amino-acid hydrolase: E2K99_16740, E2K99_24525.
(4) New starting compound: Thymine <=> (R)-5,6-Dihydrothymine. Reaction R01415 or R11026.
(5) (R)-5,6-Dihydrothymine <=> (R)-3-Ureidoisobutyrate. (R)-5,6-Dihydrothymine + H2O <=> (R)-3-Ureidoisobutyrate (R03055, EC 3.5.2.2). Catalysed by dihydropyrimidinase: hydA.
(6) (R)-3-Ureidoisobutyrate => (R)-3-Amino-2-methylpropanoate. (R)-3-Ureidoisobutyrate + H2O <=> (R)-3-Amino-2-methylpropanoate + CO2 + Ammonia (R04666, EC 3.5.1.6). Catalysed by beta-ureidopropionase / N-carbamoyl-L-amino-acid hydrolase: E2K99_16740, E2K99_24525.

Further reactions
  3-Oxopropanoate => 3-Hydroxypropanoate. 3-Hydroxypropanoate + NADP+ <=> 3-Oxopropanoate + NADPH + H+ (R09289, EC 1.1.1.-). Catalysed by 3-hydroxy acid dehydrogenase / malonic semialdehyde reductase: E2K99_05960.
  Uracil => UMP. UMP + Diphosphate <=> Uracil + 5-Phospho-alpha-D-ribose 1-diphosphate (R00966, EC 2.4.2.9). Catalysed by uracil phosphoribosyltransferase: E2K99_03845; pyrimidine operon attenuation protein / uracil phosphoribosyltransferase: pyrR (E2K99_02625).
  UMP => Uridine. UMP + H2O <=> Uridine + Orthophosphate (R00963, EC 3.1.3.5). Catalysed by 5'-nucleotidase: E2K99_21870; 5'/3'-nucleotidase: surE (E2K99_15230).
  Uridine <=> Uracil. Uridine + Orthophosphate <=> Uracil + alpha-D-Ribose 1-phosphate (R01876, EC 2.4.2.2). Catalysed by purine/pyrimidine-nucleoside phosphorylase: E2K99_07190.
  dUMP => dUDP. ATP + dUMP <=> ADP + dUDP (R02098, EC 2.7.4.9). Catalysed by dTMP kinase: E2K99_13845.
  dUMP => Deoxyuridine. dUMP + H2O <=> Deoxyuridine + Orthophosphate (R02102, EC 3.1.3.5). Catalysed by 5'-nucleotidase: E2K99_21870; 5'/3'-nucleotidase: surE.
  dTMP => Thymidine. dTMP + H2O <=> Thymidine + Orthophosphate (R01569, EC 3.1.3.5). Catalysed by 5'-nucleotidase: E2K99_21870; 5'/3'-nucleotidase: surE.
  Thymidine <=> Thymine + 2-Deoxy-D-ribose 1-phosphate. Thymidine + Orthophosphate <=> Thymine + 2-Deoxy-D-ribose 1-phosphate (R01570, EC 2.4.2.2). Catalysed by purine/pyrimidine-nucleoside phosphorylase: E2K99_07190.
  dTTP => dTMP. dTTP + H2O <=> dTMP + Diphosphate (R11323, EC 3.6.1.-). Catalysed by nucleoside triphosphate pyrophosphatase: E2K99_18145.
  UTP => UMP. UTP + H2O <=> UMP + Diphosphate (R00662, EC 3.6.1.-). Catalysed by nucleoside triphosphate pyrophosphatase: E2K99_18145.
  CTP => CMP. CTP + H2O <=> CMP + Diphosphate (R00515, EC 3.6.1.-). Catalysed by nucleoside triphosphate pyrophosphatase: E2K99_18145.
  Cytosine <=> Cytidine. Cytidine + Orthophosphate <=> Cytosine + alpha-D-Ribose 1-phosphate (R02296, EC 2.4.2.2). Catalysed by purine/pyrimidine-nucleoside phosphorylase: E2K99_07190.
  CMP => Cytidine. CMP + H2O <=> Cytidine + Orthophosphate (R00511, EC 3.1.3.5). Catalysed by 5'-nucleotidase: E2K99_21870; 5'/3'-nucleotidase: surE.
  CMP <=> CDP. ATP + CMP <=> ADP + CDP (R00512, EC 2.7.4.25). Catalysed by CMP/dCMP kinase: E2K99_18780.
  dCTP => dCMP. dCTP + H2O <=> dCMP + Diphosphate (R01668, EC 3.6.1.12). Catalysed by dCTP diphosphatase: E2K99_03010.
  dCMP => Deoxycytidine. dCMP + H2O <=> Deoxycytidine + Orthophosphate (R01664, EC 3.1.3.5). Catalysed by 5'-nucleotidase: E2K99_21870; 5'/3'-nucleotidase: surE.
  dCMP <=> dCDP. ATP + dCMP <=> ADP + dCDP (R01665, EC 2.7.4.25). Catalysed by CMP/dCMP kinase: E2K99_18780.
  2'-Deoxy-5-hydroxymethylcytidine-5'-diphosphate => 2'-Deoxy-5-hydroxymethylcytidine-5'-triphosphate. 2'-Deoxy-5-hydroxymethylcytidine-5'-diphosphate + ATP <=> 2'-Deoxy-5-hydroxymethylcytidine-5'-triphosphate + ADP (R00139, EC 2.7.4.6). Catalysed by nucleoside-diphosphate kinase: E2K99_15195.
  dCTP => dUTP. dCTP + H2O <=> dUTP + Ammonia (R02325, EC 3.5.4.13). Catalysed by dCTP deaminase: E2K99_17885.
  3'-UMP => Uridine. 3'-UMP + H2O <=> Uridine + Orthophosphate (R01877, EC 3.1.3.6). Catalysed by 5'/3'-nucleotidase: surE.
  3'-CMP => Cytidine. 3'-CMP + H2O <=> Cytidine + Orthophosphate (R02370, EC 3.1.3.6). Catalysed by 5'/3'-nucleotidase: surE.

Modules complete in this genome
  Pyrimidine ribonucleotide biosynthesis, UMP => UDP/UTP,CDP/CTP (M00052)
  Deoxyribonucleotide biosynthesis, ADP/GDP/CDP/UDP => dATP/dGTP/dCTP/dUTP (M00053)
  Pyrimidine deoxyribonucleotide biosynthesis, UDP => dTTP (M00938)
